Tetrahydrofolate interconversion in Amycolatopsis tolypomycina

Class: One-carbon metabolism. Proteins placed by automatic annotation (unreviewed entries).

Member: glycine hydroxymethyltransferase (EC 2.1.2.1). Genes: glyA (SAMN04489727_2551, A0A1H4PRB8), glyA (SAMN04489727_9332, A0A1H5DFB0)
  (6R)-5,10-methylene-5,6,7,8-tetrahydrofolate + glycine + H2O = (6S)-5,6,7,8-tetrahydrofolate + L-serine [RHEA:15481]
Member: methylenetetrahydrofolate reductase (NADH) (EC 1.5.1.54); methylenetetrahydrofolate reductase [NAD(P)H] (EC 1.5.1.20). Genes: SAMN04489727_3050 (A0A1H4QVQ4)
  (6S)-5-methyl-5,6,7,8-tetrahydrofolate + NAD(+) = (6R)-5,10-methylene-5,6,7,8-tetrahydrofolate + NADH + H(+) [RHEA:19821]
Member: methylenetetrahydrofolate dehydrogenase (NADP(+)) (EC 1.5.1.5); methenyltetrahydrofolate cyclohydrolase (EC 3.5.4.9). Genes: folD (SAMN04489727_0942, A0A1H4IK00)
  (6R)-5,10-methylene-5,6,7,8-tetrahydrofolate + NADP(+) = (6R)-5,10-methenyltetrahydrofolate + NADPH [RHEA:22812]
  (6R)-5,10-methenyltetrahydrofolate + H2O = (6R)-10-formyltetrahydrofolate + H(+) [RHEA:23700]
